One subsystem of Planktothrix_mougeotii_NIVA-CYA_405_net_KBase_model (jackmeersman/ComputationalBiologyResearch), a genome-scale metabolic model of Planktothrix mougeotii: 5 reactions and 5 genes.
The model file names no subsystems; reactions are grouped by the subsystem or pathway that their identifiers have in BiGG, VMH, KEGG or MetaCyc, so a group may be only a fragment of its pathway.

1. D-Fructose 1-phosphate D-glyceraldehyde-3-phosphate-lyase, EC 4.1.2.13
   D-fructose-1-phosphate <-> Glycerone-phosphate + D-Glyceraldehyde  (cytosol_0)
   Genes: kb|g.215939.CDS.11

2. L-Rhamnulose-1-phosphate lactaldehyde-lyase, EC 4.1.2.19
   L-Rhamnulose 1-phosphate <-> Glycerone-phosphate + L-Lactaldehyde  (cytosol_0)
   Genes: kb|g.215939.CDS.4660

3. D-Mannose 6-phosphate 1,6-phosphomutase, EC 5.4.2.8
   D-mannose-6-phosphate <-> D-Mannose1-phosphate  (cytosol_0)
   Genes: kb|g.215939.CDS.4186

4. GTP:alpha-D-mannose-1-phosphate guanylyltransferase, EC 2.7.7.13
   GTP + D-Mannose1-phosphate <-> PPi + GDP-mannose  (cytosol_0)
   Genes: ((kb|g.215939.CDS.4186 or kb|g.215939.CDS.4805)) or ((kb|g.215939.CDS.4805 or kb|g.215939.CDS.4186))

5. GDP:D-mannose-1-phosphate guanylyltransferase, EC 2.7.7.22
   GDP + D-Mannose1-phosphate <-> Phosphate + GDP-mannose  (cytosol_0)
   Genes: ((kb|g.215939.CDS.2694)) or ((kb|g.215939.CDS.2694))

Genes: kb|g.215939.CDS.4186, kb|g.215939.CDS.4805, kb|g.215939.CDS.11, kb|g.215939.CDS.2694, kb|g.215939.CDS.4660

Subsystem: Fructose and mannose metabolism